Pathway: Fructose and mannose metabolism - Methanothrix harundinacea
KEGG pathway mhi00051
Organism: Methanothrix harundinacea (Prokaryotes > Archaea > Methanobacteriota > Methanothrix)
The steps and any description are KEGG's general ones. This genome's genes are matched to them by orthology.
Class: Metabolism > Carbohydrate metabolism

Reactions:
- D-Mannose 6-phosphate <=> D-Mannose 1-phosphate (R01818, EC 5.4.2.8). Catalysed by phosphomannomutase / phosphoglucomutase: Mhar_2062.
- GDP-mannose => GDP-4-dehydro-6-deoxy-D-mannose. GDP-mannose <=> GDP-4-dehydro-6-deoxy-D-mannose + H2O (R00888, EC 4.2.1.47). Catalysed by GDPmannose 4,6-dehydratase: Mhar_1096.
- D-Fructose 6-phosphate => D-Fructose 1,6-bisphosphate. ATP + D-Fructose 6-phosphate <=> ADP + D-Fructose 1,6-bisphosphate (R00756, EC 2.7.1.11). Catalysed by 6-phosphofructokinase 2: Mhar_2201.
- D-Fructose 1,6-bisphosphate => D-Fructose 6-phosphate. D-Fructose 1,6-bisphosphate + H2O <=> D-Fructose 6-phosphate + Orthophosphate (R00762, EC 3.1.3.11). Catalysed by fructose 1,6-bisphosphate aldolase/phosphatase: Mhar_2263.
- D-Fructose 1,6-bisphosphate <=> D-Glyceraldehyde 3-phosphate. D-Fructose 1,6-bisphosphate <=> Glycerone phosphate + D-Glyceraldehyde 3-phosphate (R01068, EC 4.1.2.13). Catalysed by fructose 1,6-bisphosphate aldolase/phosphatase: Mhar_2263; fructose-bisphosphate aldolase, class I: Mhar_1454; fructose-bisphosphate aldolase / 6-deoxy-5-ketofructose 1-phosphate synthase: Mhar_2267; fructose-bisphosphate aldolase / 2-amino-3,7-dideoxy-D-threo-hept-6-ulosonate synthase: Mhar_1906, Mhar_2111.
- D-Glyceraldehyde 3-phosphate <=> Glycerone phosphate (R01015, EC 5.3.1.1). Catalysed by triosephosphate isomerase (TIM): Mhar_1075.
- D-Fructose 1-phosphate <=> Glycerone phosphate + D-Glyceraldehyde (R02568, EC 4.1.2.13). Catalysed by fructose 1,6-bisphosphate aldolase/phosphatase: Mhar_2263; fructose-bisphosphate aldolase, class I: Mhar_1454; fructose-bisphosphate aldolase / 6-deoxy-5-ketofructose 1-phosphate synthase: Mhar_2267; fructose-bisphosphate aldolase / 2-amino-3,7-dideoxy-D-threo-hept-6-ulosonate synthase: Mhar_1906, Mhar_2111.
- D-Sorbitol <=> D-Fructose. D-Sorbitol + NAD+ <=> D-Fructose + NADH + H+ (R00875, EC 1.1.1.14). Catalysed by L-iditol 2-dehydrogenase: Mhar_1252.
- L-Fuculose 1-phosphate => (S)-Lactaldehyde + Glycerone phosphate. L-Fuculose 1-phosphate <=> Glycerone phosphate + (S)-Lactaldehyde (R02262, EC 4.1.2.17). Catalysed by L-fuculose-phosphate aldolase: Mhar_0025.
